Biotin biosynthesis in Flavobacterium laiguense

Class: Cofactor biosynthesis. Proteins placed by automatic annotation (unreviewed entries).

Sub-pathway: 7,8-diaminononanoate from 8-amino-7-oxononanoate (SAM route)
Step 1 of 1: adenosylmethionine--8-amino-7-oxononanoate transaminase (EC 2.6.1.62). Genes: bioA (DB891_02670, A0A2U1K2I3)
  (8S)-8-amino-7-oxononanoate + S-adenosyl-L-methionine = S-adenosyl-4-methylsulfanyl-2-oxobutanoate + (7R,8S)-7,8-diammoniononanoate [RHEA:16861]

Sub-pathway: biotin from 7,8-diaminononanoate
Step 1 of 2: dethiobiotin synthase (EC 6.3.3.3). Genes: bioD (DB891_04285, A0A2U1JZ02), bioD (DB891_02665, A0A2U1K3A3)
  (7R,8S)-7,8-diammoniononanoate + CO2 + ATP = (4R,5S)-dethiobiotin + ADP + phosphate + 3 H(+) [RHEA:15805]
  (7R,8S)-8-amino-7-(carboxyamino)nonanoate + ATP = (4R,5S)-dethiobiotin + ADP + phosphate + H(+) [RHEA:63684]
Step 2 of 2: biotin synthase (EC 2.8.1.6). Genes: bioB (DB891_02690, A0A2U1K2I4)
  (4R,5S)-dethiobiotin + (sulfur carrier)-SH + 2 reduced [2Fe-2S]-[ferredoxin] + 2 S-adenosyl-L-methionine = (sulfur carrier)-H + biotin + 2 5'-deoxyadenosine + 2 L-methionine + 2 oxidized [2Fe-2S]-[ferredoxin] [RHEA:22060]
